Pathway: Terpenoid backbone biosynthesis - Streptomyces deccanensis
KEGG pathway sdec00900
Organism: Streptomyces deccanensis (Prokaryotes > Bacteria > Actinomycetota > Streptomyces)
Derived from the reference map by orthology, which does not show that the pathway is active here.
Class: Metabolism > Metabolism of terpenoids and polyketides

C5 isoprenoid biosynthesis, non-mevalonate pathway (module M00096, complete in this genome):
(1) D-Glyceraldehyde 3-phosphate + Pyruvate <=> 1-Deoxy-D-xylulose 5-phosphate. Pyruvate + D-Glyceraldehyde 3-phosphate <=> 1-Deoxy-D-xylulose 5-phosphate + CO2 (R05636, EC 2.2.1.7). Catalysed by 1-deoxy-D-xylulose-5-phosphate synthase: dxs (L3078_39050), dxs (L3078_35105).
(2) 1-Deoxy-D-xylulose 5-phosphate => 2-C-Methyl-D-erythritol 4-phosphate. 2-C-Methyl-D-erythritol 4-phosphate + NADP+ <=> 1-Deoxy-D-xylulose 5-phosphate + NADPH + H+ (R05688, EC 1.1.1.267). Catalysed by 1-deoxy-D-xylulose-5-phosphate reductoisomerase: dxr (L3078_32885).
(3) 2-C-Methyl-D-erythritol 4-phosphate => 4-(Cytidine 5'-diphospho)-2-C-methyl-D-erythritol. 2-C-Methyl-D-erythritol 4-phosphate + CTP <=> 4-(Cytidine 5'-diphospho)-2-C-methyl-D-erythritol + Diphosphate (R05633, EC 2.7.7.60). Catalysed by 2-C-methyl-D-erythritol 4-phosphate cytidylyltransferase: ispD (L3078_20985).
(4) 4-(Cytidine 5'-diphospho)-2-C-methyl-D-erythritol => 2-Phospho-4-(cytidine 5'-diphospho)-2-C-methyl-D-erythritol. 4-(Cytidine 5'-diphospho)-2-C-methyl-D-erythritol + ATP <=> 2-Phospho-4-(cytidine 5'-diphospho)-2-C-methyl-D-erythritol + ADP (R05634, EC 2.7.1.148). Catalysed by 4-diphosphocytidyl-2-C-methyl-D-erythritol kinase: L3078_19110.
(5) 2-Phospho-4-(cytidine 5'-diphospho)-2-C-methyl-D-erythritol => 2-C-Methyl-D-erythritol 2,4-cyclodiphosphate. 2-Phospho-4-(cytidine 5'-diphospho)-2-C-methyl-D-erythritol <=> 2-C-Methyl-D-erythritol 2,4-cyclodiphosphate + CMP (R05637, EC 4.6.1.12). Catalysed by 2-C-methyl-D-erythritol 2,4-cyclodiphosphate synthase: ispF (L3078_20980).
(6) 2-C-Methyl-D-erythritol 2,4-cyclodiphosphate => 1-Hydroxy-2-methyl-2-butenyl 4-diphosphate. 2-C-Methyl-D-erythritol 2,4-cyclodiphosphate + 2 Reduced ferredoxin <=> 1-Hydroxy-2-methyl-2-butenyl 4-diphosphate + H2O + 2 Oxidized ferredoxin (R08689, EC 1.17.7.1). Catalysed by (E)-4-hydroxy-3-methylbut-2-enyl-diphosphate synthase: ispG (L3078_39045), ispG (L3078_32895). Alternatively: 1-Hydroxy-2-methyl-2-butenyl 4-diphosphate + H2O + Oxidized flavodoxin <=> 2-C-Methyl-D-erythritol 2,4-cyclodiphosphate + Reduced flavodoxin (R10859, EC 1.17.7.3). Catalysed by (E)-4-hydroxy-3-methylbut-2-enyl-diphosphate synthase: ispG.
(7) 1-Hydroxy-2-methyl-2-butenyl 4-diphosphate => Isopentenyl diphosphate. 1-Hydroxy-2-methyl-2-butenyl 4-diphosphate + 2 Reduced ferredoxin + 2 H+ <=> Isopentenyl diphosphate + 2 Oxidized ferredoxin + H2O (R05884, EC 1.17.7.4). Catalysed by 4-hydroxy-3-methylbut-2-en-1-yl diphosphate reductase: L3078_29880.
(8) Isopentenyl diphosphate <=> Dimethylallyl diphosphate (R01123, EC 5.3.3.2). Catalysed by isopentenyl-diphosphate Delta-isomerase: idi (L3078_38955).

C10-C20 isoprenoid biosynthesis, bacteria (module M00364, complete in this genome):
(1) Dimethylallyl diphosphate + Isopentenyl diphosphate => Geranyl diphosphate. Dimethylallyl diphosphate + Isopentenyl diphosphate <=> Diphosphate + Geranyl diphosphate (R01658, EC 2.5.1.1). Catalysed by geranylgeranyl diphosphate synthase, type I: L3078_39025, L3078_39295, L3078_30745, L3078_42670, L3078_42640.
(2) Geranyl diphosphate + Isopentenyl diphosphate => trans,trans-Farnesyl diphosphate. Geranyl diphosphate + Isopentenyl diphosphate <=> Diphosphate + trans,trans-Farnesyl diphosphate (R02003, EC 2.5.1.10). Catalysed by geranylgeranyl diphosphate synthase, type I: L3078_39025, L3078_39295, L3078_30745, L3078_42670, L3078_42640.
(3) trans,trans-Farnesyl diphosphate + Isopentenyl diphosphate => Geranylgeranyl diphosphate. trans,trans-Farnesyl diphosphate + Isopentenyl diphosphate <=> Diphosphate + Geranylgeranyl diphosphate (R02061, EC 2.5.1.29). Catalysed by geranylgeranyl diphosphate synthase, type I: L3078_39025, L3078_39295, L3078_30745, L3078_42670, L3078_42640.

Further reactions:
  Acetyl-CoA <=> Acetoacetyl-CoA. 2 Acetyl-CoA <=> CoA + Acetoacetyl-CoA (R00238, EC 2.3.1.9). Catalysed by acetyl-CoA C-acetyltransferase: L3078_18735, L3078_38855, L3078_31405, L3078_01280, L3078_02685, L3078_11935, L3078_13810.
  trans-Anhydromevalonate 5-phosphate => Isopentenyl phosphate. trans-Anhydromevalonate 5-phosphate <=> Isopentenyl phosphate + CO2 (R12895, EC 4.1.1.126). Catalysed by flavin prenyltransferase: L3078_27365.
  Geranyl diphosphate + Isopentenyl diphosphate => 2-cis,6-trans-Farnesyl diphosphate. Geranyl diphosphate + Isopentenyl diphosphate <=> 2-cis,6-trans-Farnesyl diphosphate + Diphosphate (R08528, EC 2.5.1.68). Catalysed by short-chain Z-isoprenyl diphosphate synthase: L3078_29790.
  1-Hydroxy-2-methyl-2-butenyl 4-diphosphate => Dimethylallyl diphosphate. Dimethylallyl diphosphate + 2 Oxidized ferredoxin + H2O <=> 1-Hydroxy-2-methyl-2-butenyl 4-diphosphate + 2 Reduced ferredoxin + 2 H+ (R08210, EC 1.17.7.4). Catalysed by 4-hydroxy-3-methylbut-2-en-1-yl diphosphate reductase: L3078_29880.
  trans,trans-Farnesyl diphosphate => di-trans,poly-cis-Undecaprenyl diphosphate. trans,trans-Farnesyl diphosphate + 8 Isopentenyl diphosphate <=> di-trans,poly-cis-Undecaprenyl diphosphate + 8 Diphosphate (R06447, EC 2.5.1.31). Catalysed by undecaprenyl diphosphate synthase: L3078_15100.

Modules complete in this genome:
  C10-C20 isoprenoid biosynthesis, bacteria (M00364)
  C10-C20 isoprenoid biosynthesis, archaea (M00365)
  C5 isoprenoid biosynthesis, non-mevalonate pathway (M00096)
